Regulon: Solyc12g014610.1 targets
Species: Solanum lycopersicum
Database: PlantRegMap
Method: promoter scan with the factor's binding motif, no further support

Genes with the motif in their promoter (255):
ALC, ARF10A, CPT4, CycA2, CYP90A5, FYFL, RPL37, Solyc00g006830.2, Solyc00g007060.2, Solyc00g010540.1, Solyc00g015760.1, Solyc00g017750.1, Solyc00g025520.1, Solyc00g028530.1, Solyc00g029070.1, Solyc00g074830.1, Solyc00g085370.1, Solyc00g088210.1, Solyc00g097760.1, Solyc00g109850.1, Solyc00g123040.1, Solyc00g210860.1, Solyc00g324530.1, Solyc01g008780.2, Solyc01g009190.1,
Solyc01g012610.1, Solyc01g013780.1, Solyc01g013790.1, Solyc01g013840.1, Solyc01g013930.1, Solyc01g014420.1, Solyc01g016570.1, Solyc01g017930.1, Solyc01g017970.1, Solyc01g018050.1, Solyc01g049900.2, Solyc01g058040.1, Solyc01g065780.1, Solyc01g065790.1, Solyc01g066020.1, Solyc01g066370.2, Solyc01g066400.1, Solyc01g066610.2, Solyc01g079100.2, Solyc01g088840.1, Solyc01g097890.2, Solyc01g103640.2, Solyc01g103890.2, Solyc01g104120.1, Solyc01g105370.2,
Solyc01g107790.2, Solyc01g108960.1, Solyc01g111490.1, Solyc01g111920.2, Solyc02g005550.1, Solyc02g014500.1, Solyc02g021080.1, Solyc02g032370.1, Solyc02g032430.1, Solyc02g050180.2, Solyc02g062230.1, Solyc02g062450.1, Solyc02g068820.1, Solyc02g069270.2, Solyc02g070290.2, Solyc02g070870.2, Solyc02g072270.2, Solyc02g078070.1, Solyc02g082910.2, Solyc02g087990.2, Solyc02g088480.2, Solyc02g090610.1, Solyc02g092890.1, Solyc02g092900.1, Solyc02g093120.2,
Solyc03g005220.2, Solyc03g005670.2, Solyc03g006630.2, Solyc03g006990.1, Solyc03g007800.2, Solyc03g013080.1, Solyc03g013410.1, Solyc03g013560.1, Solyc03g019830.2, Solyc03g019910.2, Solyc03g025120.1, Solyc03g026270.1, Solyc03g033530.2, Solyc03g033770.1, Solyc03g051730.1, Solyc03g058610.1, Solyc03g065090.1, Solyc03g065130.1, Solyc03g065140.1, Solyc03g071790.1, Solyc03g071800.1, Solyc03g081220.1, Solyc03g081270.1, Solyc03g093960.1, Solyc03g095180.2,
Solyc03g096270.1, Solyc03g096560.1, Solyc03g096700.1, Solyc03g112960.1, Solyc03g112970.1, Solyc03g113600.2, Solyc03g113940.2, Solyc03g114630.1, Solyc03g117060.2, Solyc03g120110.2, Solyc03g120540.2, Solyc03g120870.2, Solyc04g011480.2, Solyc04g014650.2, Solyc04g014750.1, Solyc04g016360.2, Solyc04g018080.2, Solyc04g025230.1, Solyc04g049790.2, Solyc04g056290.2, Solyc04g071240.1, Solyc04g071930.2, Solyc04g072790.1, Solyc04g074160.1, Solyc04g077230.1,
Solyc04g079250.2, Solyc04g081570.2, Solyc05g007260.2, Solyc05g007620.1, Solyc05g009550.2, Solyc05g018180.2, Solyc05g018430.1, Solyc05g024400.1, Solyc05g025540.1, Solyc05g025680.1, Solyc05g026110.1, Solyc05g026500.1, Solyc05g041560.1, Solyc05g042130.1, Solyc05g048780.1, Solyc05g052370.2, Solyc06g019130.1, Solyc06g019150.1, Solyc06g019160.1, Solyc06g043210.1, Solyc06g050470.1, Solyc06g050720.2, Solyc06g051170.2, Solyc06g062660.2, Solyc06g062950.1,
Solyc06g063170.2, Solyc06g068520.2, Solyc06g071260.2, Solyc06g071980.2, Solyc06g071990.2, Solyc06g072650.1, Solyc06g073220.1, Solyc06g074300.2, Solyc06g076970.2, Solyc06g081990.1, Solyc06g082280.2, Solyc06g082660.2, Solyc06g084190.2, Solyc07g006690.2, Solyc07g007530.1, Solyc07g018180.1, Solyc07g025510.2, Solyc07g026630.1, Solyc07g032190.1, Solyc07g040940.2, Solyc07g041420.1, Solyc07g041820.1, Solyc07g042650.1, Solyc07g047920.1, Solyc07g052770.2,
Solyc07g054980.1, Solyc07g061870.1, Solyc07g061930.1, Solyc07g063320.2, Solyc08g016130.1, Solyc08g036550.1, Solyc08g041770.2, Solyc08g061690.1, Solyc08g061700.1, Solyc08g062330.2, Solyc08g062440.1, Solyc08g062880.1, Solyc08g067390.2, Solyc08g067510.1, Solyc08g067710.1, Solyc08g074430.1, Solyc08g080540.2, Solyc09g007890.1, Solyc09g009310.1, Solyc09g011670.2, Solyc09g015720.1, Solyc09g015900.1, Solyc09g016930.1, Solyc09g018530.1, Solyc09g018940.1,
Solyc09g042290.1, Solyc09g056460.1, Solyc09g057750.1, Solyc09g059700.1, Solyc09g061260.1, Solyc09g072670.2, Solyc10g005930.1, Solyc10g008080.1, Solyc10g008720.2, Solyc10g044750.1, Solyc10g045560.1, Solyc10g045690.1, Solyc10g049740.1, Solyc10g050840.1, Solyc10g052500.1, Solyc10g052600.1, Solyc10g062030.1, Solyc10g062180.1, Solyc10g062300.1, Solyc10g074810.1, Solyc10g080010.1, Solyc10g080510.1, Solyc11g005220.1, Solyc11g005550.1, Solyc11g006150.1,
Solyc11g006320.1, Solyc11g010310.1, Solyc11g011610.1, Solyc11g011620.1, Solyc11g020210.1, Solyc11g027780.1, Solyc11g039690.1, Solyc11g040180.1, Solyc11g042620.1, Solyc11g042810.1, Solyc11g044390.1, Solyc11g056660.1, Solyc11g061850.1, Solyc11g065700.1, Solyc11g068860.1, Solyc11g068930.1, Solyc12g005970.1, Solyc12g011100.1, Solyc12g027800.1, Solyc12g035600.1, Solyc12g042290.1, Solyc12g044370.1, Solyc12g056830.1, Solyc12g057030.1, Solyc12g082770.1,
Solyc12g088020.1, Solyc12g088880.1, ST1, UGT75C1, WRKY31
